A KEGG organism pathway
Organism: Desulfitobacterium dichloroeliminans (Prokaryotes > Bacteria > Clostridia > Desulfitobacterium)
Genes are placed on KEGG's reference pathway by orthology. The organism may not use every step.

Reaction sequence 1 (genes listed for only part of it):
1) GTP => 2,5-Diamino-6-(5-phospho-D-ribosylamino)pyrimidin-4(3H)-one. GTP + 4 H2O <=> Formate + 2,5-Diamino-6-(5-phospho-D-ribosylamino)pyrimidin-4(3H)-one + 2 Orthophosphate (R00425, EC 3.5.4.25). Catalysed by 3,4-dihydroxy 2-butanone 4-phosphate synthase / GTP cyclohydrolase II: Desdi_1931.
2) 2,5-Diamino-6-(5-phospho-D-ribosylamino)pyrimidin-4(3H)-one => 5-Amino-6-(5'-phosphoribosylamino)uracil. 2,5-Diamino-6-(5-phospho-D-ribosylamino)pyrimidin-4(3H)-one + H2O <=> 5-Amino-6-(5'-phosphoribosylamino)uracil + Ammonia (R03459, EC 3.5.4.26). Catalysed by diaminohydroxyphosphoribosylaminopyrimidine deaminase / 5-amino-6-(5-phosphoribosylamino)uracil reductase: Desdi_1929.
3) 5-Amino-6-(5'-phosphoribosylamino)uracil => 5-Amino-6-(5'-phospho-D-ribitylamino)uracil. 5-Amino-6-(5'-phospho-D-ribitylamino)uracil + NADP+ <=> 5-Amino-6-(5'-phosphoribosylamino)uracil + NADPH + H+ (R03458, EC 1.1.1.193). Catalysed by diaminohydroxyphosphoribosylaminopyrimidine deaminase / 5-amino-6-(5-phosphoribosylamino)uracil reductase: Desdi_1929.
4) 5-Amino-6-(5'-phospho-D-ribitylamino)uracil => 5-Amino-6-(1-D-ribitylamino)uracil. Reaction R07280. No gene is listed for this step.
5) New starting compound: D-Ribulose 5-phosphate => L-3,4-Dihydroxybutan-2-one 4-phosphate. D-Ribulose 5-phosphate <=> L-3,4-Dihydroxybutan-2-one 4-phosphate + Formate (R07281, EC 4.1.99.12). Catalysed by 3,4-dihydroxy 2-butanone 4-phosphate synthase / GTP cyclohydrolase II: Desdi_1931.
6) 5-Amino-6-(1-D-ribitylamino)uracil + L-3,4-Dihydroxybutan-2-one 4-phosphate => 6,7-Dimethyl-8-(D-ribityl)lumazine. 5-Amino-6-(1-D-ribitylamino)uracil + L-3,4-Dihydroxybutan-2-one 4-phosphate <=> 6,7-Dimethyl-8-(D-ribityl)lumazine + 2 H2O + Orthophosphate (R04457, EC 2.5.1.78). Catalysed by 6,7-dimethyl-8-ribityllumazine synthase: Desdi_1932.
7) 6,7-Dimethyl-8-(D-ribityl)lumazine => Riboflavin. 2 6,7-Dimethyl-8-(D-ribityl)lumazine <=> Riboflavin + 5-Amino-6-(1-D-ribitylamino)uracil (R00066, EC 2.5.1.9). Catalysed by riboflavin synthase: Desdi_1930.
8) Riboflavin => FMN. ATP + Riboflavin <=> ADP + FMN (R00549, EC 2.7.1.26). Catalysed by riboflavin kinase / FMN adenylyltransferase: Desdi_2576.
9) FMN => FAD. ATP + FMN <=> Diphosphate + FAD (R00161, EC 2.7.7.2). Catalysed by riboflavin kinase / FMN adenylyltransferase: Desdi_2576.

Further reactions:
  FMN => Reduced FMN. Reduced FMN + NADP+ <=> FMN + NADPH + H+ (R05706, EC 1.5.1.38). Catalysed by FMN reductase (NADPH): Desdi_0700.
  Dimethylallyl diphosphate => Dimethylallyl phosphate. Dimethylallyl diphosphate + H2O <=> Dimethylallyl phosphate + Orthophosphate (R12896, EC 3.6.1.-). Catalysed by ADP-ribose diphosphatase: Desdi_2404.

The pathway described above: Riboflavin metabolism - Desulfitobacterium dichloroeliminans
KEGG pathway ddl00740
Class: Metabolism > Metabolism of cofactors and vitamins
